Sycp1
Organism: Mus musculus (translated from human by orthology)
Evidence: text mining, prediction, high-throughput screens or automatic expansion of pathway diagrams; not curated as such by hand
Identifier: Q62209
Protein name: Synaptonemal complex protein 1

Text-mined or predicted regulation:
Transcription factors without a cited paper, each regulates transcription of Sycp1: Ctcf, Foxa1, Gata3, Stat1, Tfap2c [PAZAR, DoRothEA confidence D]; Ncoa1, Ncoa2, Ncoa3 [ReMap, DoRothEA confidence D]